Enterobacter ludwigii VA26405-12
================================

Carbohydrate-active enzymes of this genome, by CAZy family (locus or protein name [GenBank protein]).
Taxonomy ID: 299767
Lineage: cellular organisms; Bacteria; Pseudomonadati; Pseudomonadota; Gammaproteobacteria; Enterobacterales; Enterobacteriaceae; Enterobacter; Enterobacter cloacae complex
Glycoside Hydrolases (GH) in 79 proteins; GlycosylTransferases (GT) in 45 proteins; Polysaccharide Lyases (PL) in 1 proteins; Carbohydrate Esterases (CE) in 5 proteins; Carbohydrate-Binding Modules (CBM) in 14 proteins

GH1 (7): ACTFBZ_16500 [YDJ43707.1]; ACTFBZ_18475 (BglA) [YDJ44078.1]; ACTFBZ_17600 [YDJ43913.1]; ACTFBZ_18110 [YDJ44010.1]; ACTFBZ_00220 [YDJ44906.1]; ACTFBZ_18265 [YDJ44039.1]; ACTFBZ_06865 [YDJ46140.1]
GH2 (1): ACTFBZ_04795 [YDJ45754.1]
GH3 (5): ACTFBZ_08605 (NagZ) [YDJ46470.1]; ACTFBZ_14845 (fragment) [YDJ43399.1]; ACTFBZ_15265 (BglX) [YDJ43479.1]; ACTFBZ_09295 [YDJ46597.1]; ACTFBZ_14840 (fragment) [YDJ43398.1]
GH4 (3): ACTFBZ_16715 [YDJ43750.1]; ACTFBZ_00100 [YDJ44882.1]; ACTFBZ_09065 [YDJ46556.1]
GH5 (1): ACTFBZ_02510 [YDJ45324.1]
GH5+CBM35 (1): ACTFBZ_18270 [YDJ44040.1]
GH8 (2): ACTFBZ_21585 [YDJ44661.1]; ACTFBZ_21545 (BcsZ) [YDJ47124.1]
GH13 (6): ACTFBZ_11950 [YDJ42865.1]; ACTFBZ_02245 (TreC) [YDJ45278.1]; ACTFBZ_14125 (AmyA) [YDJ43267.1]; ACTFBZ_10700 [YDJ46860.1]; ACTFBZ_00760 [YDJ45008.1]; ACTFBZ_11175 (TreY) [YDJ46949.1]
GH18 (1): ACTFBZ_08905 [YDJ46525.1]
GH18+CBM5+CBM5 (1): ACTFBZ_07230 [YDJ46211.1]
GH19 (2): ACTFBZ_12570 [YDJ42983.1]; ACTFBZ_11060 [YDJ46928.1]
GH19+CBM73 (1): ACTFBZ_07240 [YDJ46213.1]
GH20 (1): ACTFBZ_02265 [YDJ45281.1]
GH23 (5): ACTFBZ_16850 (MltF) [YDJ43777.1]; ACTFBZ_03005 (SltY) [YDJ45416.1]; ACTFBZ_18795 (MltC) [YDJ47101.1]; ACTFBZ_13280 (EmtA) [YDJ43117.1]; ACTFBZ_07235 (IagB) [YDJ46212.1]
GH23+CBM50+CBM50 (1): ACTFBZ_04010 (MltD) [YDJ45602.1]
GH24 (2): ACTFBZ_19335 [YDJ44240.1]; ACTFBZ_21480 (fragment) [YDJ44642.1]
GH26 (1): ACTFBZ_08765 [YDJ46500.1]
GH31 (3): ACTFBZ_22420 [YDJ44806.1]; ACTFBZ_00370 (YicI) [YDJ44933.1]; ACTFBZ_06890 [YDJ46145.1]
GH32 (3): ACTFBZ_11280 [YDJ42745.1]; ACTFBZ_02445 [YDJ45312.1]; ACTFBZ_02455 [YDJ45314.1]
GH36 (2): ACTFBZ_22315 [YDJ44785.1]; ACTFBZ_19690 [YDJ44309.1]
GH37 (2): ACTFBZ_13260 [YDJ43113.1]; ACTFBZ_21465 [YDJ44639.1]
GH38 (2): ACTFBZ_02225 [YDJ45274.1]; ACTFBZ_06400 (MngB) [YDJ46056.1]
GH42 (1): ACTFBZ_08070 [YDJ46367.1]
GH43 (1): ACTFBZ_03545 [YDJ45518.1]
GH43+CBM91 (1): ACTFBZ_02340 [YDJ45294.1]
GH53 (1): ACTFBZ_08065 [YDJ46366.1]
GH65 (1): ACTFBZ_11915 [YDJ42858.1]
GH73 (3): ACTFBZ_14375 (FlgJ) [YDJ43312.1]; ACTFBZ_00765 [YDJ45009.1]; ACTFBZ_08470 (FlgJ) [YDJ46444.1]
GH77 (1): ACTFBZ_20980 (MalQ) [YDJ44549.1]
GH88 (1): ACTFBZ_19025 [YDJ44181.1]
GH102 (1): ACTFBZ_17975 (MltA) [YDJ43987.1]
GH103 (1): ACTFBZ_17520 (MltB) [YDJ43897.1]
GH105 (1): ACTFBZ_13710 (BglB) [YDJ43196.1]
GH127 (1): ACTFBZ_00690 [YDJ44994.1]
GH154 (1): ACTFBZ_19035 [YDJ44183.1]
GH186 (2): ACTFBZ_08315 (MdoG) [YDJ46413.1]; ACTFBZ_10765 [YDJ46873.1]
GHnc (3): ACTFBZ_06050 (RlpA) [YDJ45997.1]; ACTFBZ_08555 (YceG) [YDJ46460.1]; ACTFBZ_00130 [YDJ44888.1]
GT2 (14): ACTFBZ_21360 (ArnC) [YDJ47119.1]; ACTFBZ_14875 [YDJ43405.1]; ACTFBZ_14850 [YDJ43400.1]; ACTFBZ_14970 (WcaA) [YDJ43423.1]; ACTFBZ_14860 [YDJ43402.1]; ACTFBZ_00520 [YDJ44962.1]; ACTFBZ_21555 (BcsA) [YDJ44656.1]; ACTFBZ_11655 [YDJ42816.1]; ACTFBZ_00490 [YDJ44956.1]; ACTFBZ_08320 (MdoH) [YDJ46414.1]; ACTFBZ_14950 (WcaE) [YDJ43419.1]; ACTFBZ_18885 (PgaC) [YDJ44153.1]; ACTFBZ_21285 [YDJ44608.1]; ACTFBZ_00480 [YDJ44954.1]
GT4 (5): ACTFBZ_00495 [YDJ44957.1]; ACTFBZ_14925 (WcaI) [YDJ43415.1]; ACTFBZ_00500 [YDJ44958.1]; ACTFBZ_00560 [YDJ44970.1]; ACTFBZ_14895 (WcaL) [YDJ43409.1]
GT5 (1): ACTFBZ_21020 (GlgA) [YDJ44557.1]
GT9 (3): ACTFBZ_00535 (RfaF) [YDJ44965.1]; ACTFBZ_00505 (RfaQ) [YDJ44959.1]; ACTFBZ_00530 (RfaC) [YDJ44964.1]
GT19 (1): ACTFBZ_03860 (LpxB) [YDJ45578.1]
GT20 (1): ACTFBZ_13830 (OtsA) [YDJ43218.1]
GT25 (1): ACTFBZ_08725 [YDJ46492.1]
GT26 (1): ACTFBZ_21870 (WecG) [YDJ44707.1]
GT28 (1): ACTFBZ_03445 (MurG) [YDJ45499.1]
GT30 (1): ACTFBZ_00485 (WaaA) [YDJ44955.1]
GT35 (2): ACTFBZ_21015 (GlgP) [YDJ44556.1]; ACTFBZ_20985 (MalP) [YDJ44550.1]
GT41 (1): ACTFBZ_14095 [YDJ43261.1]
GT51 (5): ACTFBZ_06365 (SdhB) [YDJ46049.1]; ACTFBZ_16700 (PbpC) [YDJ43747.1]; ACTFBZ_03705 (MrcB) [YDJ45547.1]; ACTFBZ_20885 (MrcA) [YDJ44530.1]; ACTFBZ_20015 (MtgA) [YDJ44370.1]
GT56 (1): ACTFBZ_21880 [YDJ44709.1]
GT83 (1): ACTFBZ_21345 (ArnT) [YDJ44620.1]
GT119 (2): ACTFBZ_03440 (FtsW) [YDJ45498.1]; ACTFBZ_06055 (MrdB) [YDJ45998.1]
GT120 (1): ACTFBZ_21875 (WzyE) [YDJ44708.1]
GT121 (1): ACTFBZ_00515 [YDJ44961.1]
GT122 (1): ACTFBZ_14855 [YDJ43401.1]
GTnc (1): ACTFBZ_14960 (WcaC) [YDJ43421.1]
PL22 (1): ACTFBZ_18185 [YDJ44024.1]
CE4+GH153 (1): ACTFBZ_18880 (PgaB) [YDJ44152.1]
CE8 (1): ACTFBZ_06580 [YDJ46084.1]
CE9 (2): ACTFBZ_19665 (NagA) [YDJ44304.1]; ACTFBZ_06205 (NagA) [YDJ46020.1]
CE11 (1): ACTFBZ_03475 (LpxC) [YDJ45505.1]
CBM34+GH13 (1): ACTFBZ_04480 (MalZ) [YDJ45692.1]
CBM48+GH13 (4): ACTFBZ_21035 (GlgB) [YDJ44560.1]; ACTFBZ_21030 (GlgX) [YDJ44559.1]; ACTFBZ_11170 (GlgX) [YDJ46948.1]; ACTFBZ_11180 (TreZ) [YDJ46950.1]
CBM50 (4): ACTFBZ_17735 (NlpD) [YDJ43940.1]; ACTFBZ_18410 (ActS) [YDJ44066.1]; ACTFBZ_13620 (MepM) [YDJ43180.1]; ACTFBZ_05355 (LysM) [YDJ45863.1]